# Redox homeostasis > glutathione-based redox regulation > glutathione S-transferase activities > class lambda glutathione S-transferase

Organism: Calamus simplicifolius
Source: MapMan bin assignment (PLAZA 5.0)

Genes assigned to this bin (4):
CALSI_Maker00028972, CALSI_Maker00028993, CALSI_Maker00001377, CALSI_Maker00028987

Identifier: 10.3.3.5
Parent bin: Redox homeostasis > glutathione-based redox regulation > glutathione S-transferase activities
